Glycerophospholipid metabolism in Actinomyces johnsonii F0542

Class: Membrane lipid metabolism. Proteins placed by automatic annotation (unreviewed entries).

Member: glycerol-3-phosphate dehydrogenase [NAD(P)(+)] (EC 1.1.1.94); glycerol-3-phosphate dehydrogenase (NAD(+)) (EC 1.1.1.8). Genes: gpsA (HMPREF1979_02143, U1QM94)
  sn-glycerol 3-phosphate + NAD(+) = dihydroxyacetone phosphate + NADH + H(+) [RHEA:11092]
  sn-glycerol 3-phosphate + NADP(+) = dihydroxyacetone phosphate + NADPH + H(+) [RHEA:11096]
